Pathway: Ubiquinone and other terpenoid-quinone biosynthesis - Uruburuella testudinis
KEGG pathway ute00130
Organism: Uruburuella testudinis (Prokaryotes > Bacteria > Betaproteobacteria > Uruburuella)
The steps and any description are KEGG's general ones. This genome's genes are matched to them by orthology.
Only part of this genome's gene assignments is listed here.
Class: Metabolism > Metabolism of cofactors and vitamins

Ubiquinone (UQ), also called coenzyme Q, and plastoquinone (PQ) are electron carriers in oxidative phosphorylation and photosynthesis, respectively. The quinoid nucleus of ubiquinone is derived from the shikimate pathway; 4-hydroxybenzoate is directly formed from chorismate in bacteria, while it can be formed from either chorismate or tyrosine in yeast. The following biosynthesis of terpenoid moiety involves reactions of prenylation, decarboxylation, and three hydroxylations alternating with three methylations. The order of these reactions are somewhat different between bacteria and yeast. Phylloquinone (vitamin K1), menaquinone (vitamin K2), and tocopherol (vitamin E) are fat-soluble vitamins. Phylloquinone is a compound present in all photosynthetic plants serving as a cofactor for photosystem I-mediated electron transport. Menaquinone is an obligatory component of the electron-transfer pathway in bacteria.

Ubiquinone biosynthesis, prokaryotes, chorismate (+ polyprenyl-PP) => ubiquinol (module M00117, complete in this genome):
1. Chorismate <=> 4-Hydroxybenzoate. 4-Hydroxybenzoate + Pyruvate <=> Chorismate (R01302, EC 4.1.3.40). Catalysed by chorismate lyase: LVJ83_10560.
2. 4-Hydroxybenzoate + all-trans-Polyprenyl diphosphate => 4-Hydroxy-3-polyprenylbenzoate. all-trans-Polyprenyl diphosphate + 4-Hydroxybenzoate <=> 4-Hydroxy-3-polyprenylbenzoate + Diphosphate (R05000, EC 2.5.1.39). Catalysed by 4-hydroxybenzoate polyprenyltransferase: ubiA (LVJ83_10555).
3. 4-Hydroxy-3-polyprenylbenzoate => 2-Polyprenylphenol. 2-Polyprenylphenol + CO2 <=> 4-Hydroxy-3-polyprenylbenzoate (R04985, EC 4.1.1.98). Catalysed by 4-hydroxy-3-polyprenylbenzoate decarboxylase: ubiD (LVJ83_11480); flavin prenyltransferase: LVJ83_08965.
4. 2-Polyprenylphenol => 2-Polyprenyl-6-hydroxyphenol. 2-Polyprenylphenol + NADPH + H+ + Oxygen <=> 2-Polyprenyl-6-hydroxyphenol + NADP+ + H2O (R08768, EC 1.14.13.240). Catalysed by 2-polyprenylphenol 6-hydroxylase: LVJ83_07200.
5. 2-Polyprenyl-6-hydroxyphenol => 2-Polyprenyl-6-methoxyphenol. 2-Polyprenyl-6-hydroxyphenol + S-Adenosyl-L-methionine <=> 2-Polyprenyl-6-methoxyphenol + S-Adenosyl-L-homocysteine (R08769, EC 2.1.1.222). Catalysed by 2-polyprenyl-6-hydroxyphenyl methylase / 3-demethylubiquinone-9 3-methyltransferase: ubiG (LVJ83_05935).
6. 2-Polyprenyl-6-methoxyphenol => 2-Methoxy-6-all-trans-polyprenyl-1,4-benzoquinol. Reaction R12658.
7. 2-Methoxy-6-all-trans-polyprenyl-1,4-benzoquinol => 5-Methoxy-2-methyl-3-(all-trans-polyprenyl)benzene-1,4-diol. S-Adenosyl-L-methionine + 2-Methoxy-6-all-trans-polyprenyl-1,4-benzoquinol <=> S-Adenosyl-L-homocysteine + 5-Methoxy-2-methyl-3-(all-trans-polyprenyl)benzene-1,4-diol (R09737, EC 2.1.1.201). Catalysed by demethylmenaquinone methyltransferase / 2-methoxy-6-polyprenyl-1,4-benzoquinol methylase: ubiE (LVJ83_08030).
8. 5-Methoxy-2-methyl-3-(all-trans-polyprenyl)benzene-1,4-diol => 3-Demethylubiquinol. 5-Methoxy-2-methyl-3-(all-trans-polyprenyl)benzene-1,4-diol + Reduced acceptor + Oxygen <=> 3-Demethylubiquinol + Acceptor + H2O (R12067, EC 1.14.99.60). Catalysed by 3-demethoxyubiquinol 3-hydroxylase: coq7 (LVJ83_06720).
9. 3-Demethylubiquinol => Ubiquinol. S-Adenosyl-L-methionine + 3-Demethylubiquinol <=> S-Adenosyl-L-homocysteine + Ubiquinol (R12657, EC 2.1.1.64). Catalysed by 2-polyprenyl-6-hydroxyphenyl methylase / 3-demethylubiquinone-9 3-methyltransferase: ubiG.

Further reactions:
  1,4-Dihydroxy-2-naphthoate + all-trans-Polyprenyl diphosphate => Demethylmenaquinol. all-trans-Polyprenyl diphosphate + 1,4-Dihydroxy-2-naphthoate <=> Demethylmenaquinol + Diphosphate + CO2 (R10757, EC 2.5.1.74). Catalysed by 1,4-dihydroxy-2-naphthoate polyprenyltransferase: menA (LVJ83_02350).
  Demethylmenaquinol => Menaquinol. Demethylmenaquinol + S-Adenosyl-L-methionine <=> Menaquinol + S-Adenosyl-L-homocysteine (R09736, EC 2.1.1.163). Catalysed by demethylmenaquinone methyltransferase / 2-methoxy-6-polyprenyl-1,4-benzoquinol methylase: ubiE.
  Phylloquinone => Phylloquinol. Phylloquinone + NADH + H+ <=> Phylloquinol + NAD+ (R03816, EC 1.6.5.2). Catalysed by NAD(P)H dehydrogenase (quinone): wrbA (LVJ83_10675); NAD(P)H dehydrogenase (quinone): LVJ83_09040.
  Links 2-Polyprenyl-3-methyl-6-methoxy-1,4-benzoquinone and 2-Polyprenyl-3-methyl-5-hydroxy-6-methoxy-1,4-benzoquinone. 2-Polyprenyl-3-methyl-6-methoxy-1,4-benzoquinone + Reduced acceptor + Oxygen <=> 2-Polyprenyl-3-methyl-5-hydroxy-6-methoxy-1,4-benzoquinone + Acceptor + H2O (R08775, EC 1.14.13.-). Catalysed by 3-demethoxyubiquinol 3-hydroxylase: coq7.
  Menaquinone => Menaquinol. Menaquinone + H+ + NADH <=> Menaquinol + NAD+ (R02964, EC 1.6.5.2). Catalysed by NAD(P)H dehydrogenase (quinone): wrbA; NAD(P)H dehydrogenase (quinone): LVJ83_09040.
  2-Polyprenyl-6-methoxy-1,4-benzoquinone + S-Adenosyl-L-methionine <=> 2-Polyprenyl-3-methyl-6-methoxy-1,4-benzoquinone + S-Adenosyl-L-homocysteine (R08774). Catalysed by demethylmenaquinone methyltransferase / 2-methoxy-6-polyprenyl-1,4-benzoquinol methylase: ubiE.

Modules complete in this genome:
  Ubiquinone biosynthesis, prokaryotes, chorismate (+ polyprenyl-PP) => ubiquinol (M00117)
